Prostaglandin biosynthesis in Toxoplasma gondii

Class: Lipid metabolism. Proteins placed by automatic annotation (unreviewed entries).

Member: prostaglandin-E synthase (EC 5.3.99.3). Genes: TGRH88_033180 (A0A7J6K533)
  prostaglandin H2 = prostaglandin E2 [RHEA:12893]
  prostaglandin H2 = (12S)-hydroxy-(5Z,8E,10E)-heptadecatrienoate + malonaldehyde [RHEA:48644]
